RNA processing > RNA 3'-end processing > mRNA polyadenylation > Cleavage and Polyadenylation Specificity Factor (CPSF) complex > nuclease component CPSF73-I
Calamus simplicifolius, MapMan bin assignment (PLAZA 5.0)

Identifier: 16.3.1.2.3
Parent bin: RNA processing > RNA 3'-end processing > mRNA polyadenylation > Cleavage and Polyadenylation Specificity Factor (CPSF) complex

Genes assigned to this bin (2):
- CALSI_Maker00002398
- CALSI_Maker00002412
